Organism: Phyllostachys edulis
Source: MapMan bin assignment (PLAZA 5.0)

Genes assigned to this bin (4):
PH02Gene19376, PH02Gene19624, PH02Gene19625, PH02Gene28786

MapMan bin: Protein homeostasis > ubiquitin-proteasome system > ubiquitin-fold protein conjugation > RUB/NEDD8 conjugation (neddylation) > RUB conjugation E2 protein (RCE1)
Identifier: 19.2.2.3.3
Parent bin: Protein homeostasis > ubiquitin-proteasome system > ubiquitin-fold protein conjugation > RUB/NEDD8 conjugation (neddylation)
